Porphyrin and chlorophyll metabolism in Acinetobacter lwoffii SH145
Subsystem of AGORA2 Acinetobacter lwoffii SH145, a genome-scale metabolic model of Acinetobacter lwoffii SH145, version 2.01. It holds 3 reactions and 1 gene.

1. magnesium-protoporphyrin-IX 13-monomethyl ester,NADPH:oxygen oxidoreductase (hydroxylating)
   H+ + Mg-Protoporphyrin IX 13-monomethyl ester + NADPH + O2 => H2O + 13(1)-Hydroxy-Mg-protoporphyrin IX 13-monomethyl ester + NADP+  (cytosol)
   Genes: WP_004280297.1

2. magnesium-protoporphyrin-IX 13-monomethyl ester,NADPH:oxygen oxidoreductase (hydroxylating)
   H+ + 13(1)-Hydroxy-Mg-protoporphyrin IX 13-monomethyl ester + NADPH + O2 => 2 H2O + NADP+ + 13(1)-Oxo-Mg-protoporphyrin IX 13-monomethyl ester  (cytosol)
   Genes: WP_004280297.1

3. magnesium-protoporphyrin-IX 13-monomethyl ester,NADPH:oxygen oxidoreductase (hydroxylating)
   H+ + NADPH + O2 + 13(1)-Oxo-Mg-protoporphyrin IX 13-monomethyl ester => Divinylprotochlorophyllide + 2 H2O + NADP+  (cytosol)
   Genes: WP_004280297.1